Organism: Bacteroides stercoris ATCC 43183
Category: Metabolic
Propagated by homology from PW002079

## Summary
Methylglyoxal, also known as pyruvaldehyde, is a cytotoxic compound derived from pyruvic acid. In E. coli, there are at least eight pathways that are responsible for the detoxification of methylglyoxal. The first reaction in this pathway is the reversible reduction of pyruvaldehyde to hydroxyacetone, along with the cofactor NADPH, catalyzed by an uncharacterized protein encoded by the yghZ gene, now known to be L-glyceraldehyde 3-phosphate reductase. Following this, hydroxyacetone is oxidized into (S)-propane-1,2-diol by the glycerol dehydrogenase enzyme, using NAD as a cofactor. Finally, (S)-propane-1,2-diol is transported into the periplasmic space.

## Proteins
Reductase; Lactaldehyde reductase

## Genes in the diagram
BACSTE_00148, fucO

## Compounds and other labels in the diagram
(S)-Propane-1,2-diol; Hydrogen Ion; Hydroxyacetone; L-Threonine; NAD; NADH; NADP; NADPH; Protein; Pyruvaldehyde

Pathway: Methylglyoxal Degradation III (PW558582)